A KEGG organism pathway
Organism: Monosiga brevicollis (Eukaryotes > Protists > other Opisthokonta > Choanoflagellates)
Projected from a reference pathway through KEGG orthologs, so not all of it need apply to this organism.

## Reaction sequence 1
(1) UMP <=> UDP. ATP + UMP <=> ADP + UDP (R00158, EC 2.7.4.14). Catalysed by UMP-CMP kinase: MONBRDRAFT_29132, MONBRDRAFT_19069; UMP-CMP kinase 2, mitochondrial: MONBRDRAFT_8333.
(2) UDP <=> UTP. ATP + UDP <=> ADP + UTP (R00156, EC 2.7.4.6). Catalysed by nucleoside-diphosphate kinase: MONBRDRAFT_19073, MONBRDRAFT_15435.
(3) UTP => CTP. ATP + UTP + Ammonia <=> ADP + Orthophosphate + CTP (R00571, EC 6.3.4.2). Catalysed by CTP synthase: MONBRDRAFT_14740. Alternatively: ATP + UTP + L-Glutamine + H2O <=> ADP + Orthophosphate + CTP + L-Glutamate (R00573, EC 6.3.4.2). Catalysed by CTP synthase: MONBRDRAFT_14740.
(4) CTP <=> CDP. ATP + CDP <=> ADP + CTP (R00570, EC 2.7.4.6). Catalysed by nucleoside-diphosphate kinase: MONBRDRAFT_19073, MONBRDRAFT_15435.

## Reaction sequence 2
(1) ADP => dADP. dADP + Thioredoxin disulfide + H2O <=> Thioredoxin + ADP (R02017, EC 1.17.4.1). Catalysed by ribonucleoside-diphosphate reductase subunit M1: MONBRDRAFT_37398; ribonucleoside-diphosphate reductase subunit M2: MONBRDRAFT_15279.
(2) dADP => dATP. ATP + dADP <=> ADP + dATP (R01137, EC 2.7.4.6). Catalysed by nucleoside-diphosphate kinase: MONBRDRAFT_19073, MONBRDRAFT_15435.
(3) New starting compound: GDP => dGDP. dGDP + Thioredoxin disulfide + H2O <=> GDP + Thioredoxin (R02019, EC 1.17.4.1). Catalysed by ribonucleoside-diphosphate reductase subunit M1: MONBRDRAFT_37398; ribonucleoside-diphosphate reductase subunit M2: MONBRDRAFT_15279.
(4) dGDP => dGTP. ATP + dGDP <=> ADP + dGTP (R01857, EC 2.7.4.6). Catalysed by nucleoside-diphosphate kinase: MONBRDRAFT_19073, MONBRDRAFT_15435.
(5) New starting compound: CDP => dCDP. dCDP + Thioredoxin disulfide + H2O <=> Thioredoxin + CDP (R02024, EC 1.17.4.1). Catalysed by ribonucleoside-diphosphate reductase subunit M1: MONBRDRAFT_37398; ribonucleoside-diphosphate reductase subunit M2: MONBRDRAFT_15279.
(6) dCDP <=> dCTP. ATP + dCDP <=> ADP + dCTP (R02326, EC 2.7.4.6). Catalysed by nucleoside-diphosphate kinase: MONBRDRAFT_19073, MONBRDRAFT_15435.
(7) New starting compound: UDP => dUDP. dUDP + Thioredoxin disulfide + H2O <=> Thioredoxin + UDP (R02018, EC 1.17.4.1). Catalysed by ribonucleoside-diphosphate reductase subunit M1: MONBRDRAFT_37398; ribonucleoside-diphosphate reductase subunit M2: MONBRDRAFT_15279.
(8) dUDP <=> dUTP. ATP + dUDP <=> ADP + dUTP (R02331, EC 2.7.4.6). Catalysed by nucleoside-diphosphate kinase: MONBRDRAFT_19073, MONBRDRAFT_15435.

## Reaction sequence 3
(1) L-Glutamine => Carbamoyl phosphate. 2 ATP + L-Glutamine + HCO3- + H2O <=> 2 ADP + Orthophosphate + L-Glutamate + Carbamoyl phosphate (R00575, EC 6.3.5.5). Catalysed by carbamoyl-phosphate synthase / aspartate carbamoyltransferase / dihydroorotase: MONBRDRAFT_37518.
(2) Carbamoyl phosphate => N-Carbamoyl-L-aspartate. Carbamoyl phosphate + L-Aspartate <=> Orthophosphate + N-Carbamoyl-L-aspartate (R01397, EC 2.1.3.2). Catalysed by carbamoyl-phosphate synthase / aspartate carbamoyltransferase / dihydroorotase: MONBRDRAFT_37518.
(3) N-Carbamoyl-L-aspartate <=> (S)-Dihydroorotate. (S)-Dihydroorotate + H2O <=> N-Carbamoyl-L-aspartate (R01993, EC 3.5.2.3). Catalysed by dihydroorotase: MONBRDRAFT_27072; carbamoyl-phosphate synthase / aspartate carbamoyltransferase / dihydroorotase: MONBRDRAFT_37518.
(4) (S)-Dihydroorotate <=> Orotate. (S)-Dihydroorotate + Quinone <=> Orotate + Hydroquinone (R01868, EC 1.3.5.2). Catalysed by dihydroorotate dehydrogenase: MONBRDRAFT_39284.
(5) Orotate + 5-Phospho-alpha-D-ribose 1-diphosphate <=> Orotidine 5'-phosphate. Orotidine 5'-phosphate + Diphosphate <=> Orotate + 5-Phospho-alpha-D-ribose 1-diphosphate (R01870, EC 2.4.2.10). Catalysed by uridine monophosphate synthetase: MONBRDRAFT_32885.
(6) Orotidine 5'-phosphate => UMP. Orotidine 5'-phosphate <=> UMP + CO2 (R00965, EC 4.1.1.23). Catalysed by uridine monophosphate synthetase: MONBRDRAFT_32885.

## Reaction sequence 4 (genes listed for only part of it)
(1) UDP => dUDP. Reaction R02018 (MONBRDRAFT_37398, MONBRDRAFT_15279), as in step 7 of reaction sequence 2.
(2) dUDP <=> dUTP. Reaction R02331 (MONBRDRAFT_19073, MONBRDRAFT_15435), as in step 8 of reaction sequence 2.
(3) dUTP => dUMP. dUTP + H2O <=> dUMP + Diphosphate (R02100, EC 3.6.1.23). Catalysed by dUTP diphosphatase: MONBRDRAFT_21377.
(4) dUMP => dTMP. Reaction R02101 or R06613. No gene is listed for this step.
(5) dTMP => dTDP. ATP + dTMP <=> ADP + dTDP (R02094, EC 2.7.4.9). Catalysed by dTMP kinase: MONBRDRAFT_13883.
(6) dTDP <=> dTTP. ATP + dTDP <=> ADP + dTTP (R02093, EC 2.7.4.6). Catalysed by nucleoside-diphosphate kinase: MONBRDRAFT_19073, MONBRDRAFT_15435.

## Further reactions
* Uracil => UMP. UMP + Diphosphate <=> Uracil + 5-Phospho-alpha-D-ribose 1-diphosphate (R00966, EC 2.4.2.9). Catalysed by uracil phosphoribosyltransferase: MONBRDRAFT_28660.
* UMP => Uridine. UMP + H2O <=> Uridine + Orthophosphate (R00963, EC 3.1.3.5). Catalysed by 5'-nucleotidase: MONBRDRAFT_27202.
* Uridine => UMP. ATP + Uridine <=> ADP + UMP (R00964, EC 2.7.1.48). Catalysed by uridine kinase: MONBRDRAFT_17791.
* Uracil <=> Pseudouridine 5'-phosphate. Uracil + D-Ribose 5-phosphate <=> Pseudouridine 5'-phosphate + H2O (R01055, EC 4.2.1.70). Catalysed by pseudouridylate synthase / pseudouridine kinase: MONBRDRAFT_27110.
* Uridine => UMP. UTP + Uridine <=> UDP + UMP (R00967). Catalysed by uridine kinase: MONBRDRAFT_17791.
* Uridine => UMP. GTP + Uridine <=> GDP + UMP (R00968, EC 2.7.1.48). Catalysed by uridine kinase: MONBRDRAFT_17791.
* Uridine => UMP. ITP + Uridine <=> IDP + UMP (R00970). Catalysed by uridine kinase: MONBRDRAFT_17791.
* Uridine <=> Uracil. Uridine + Orthophosphate <=> Uracil + alpha-D-Ribose 1-phosphate (R01876, EC 2.4.2.3). Catalysed by uridine phosphorylase: MONBRDRAFT_28739.
* Uridine => UMP. dGTP + Uridine <=> dGDP + UMP (R01880). Catalysed by uridine kinase: MONBRDRAFT_17791.
* Uridine => UMP. dTTP + Uridine <=> dTDP + UMP (R02097). Catalysed by uridine kinase: MONBRDRAFT_17791.
* Uridine => UMP. dCTP + Uridine <=> dCDP + UMP (R02327). Catalysed by uridine kinase: MONBRDRAFT_17791.
* Uridine => UMP. dUTP + Uridine <=> dUDP + UMP (R02332). Catalysed by uridine kinase: MONBRDRAFT_17791.
* UDP => UMP. UDP + H2O <=> UMP + Orthophosphate (R00155, EC 3.6.1.5, 3.6.1.6). Catalysed by apyrase: MONBRDRAFT_28117; soluble calcium-activated nucleotidase 1: MONBRDRAFT_28836.
* dUMP => dUDP. ATP + dUMP <=> ADP + dUDP (R02098, EC 2.7.4.9). Catalysed by dTMP kinase: MONBRDRAFT_13883.
* dUMP => Deoxyuridine. dUMP + H2O <=> Deoxyuridine + Orthophosphate (R02102, EC 3.1.3.5, 3.1.3.89). Catalysed by 5'-nucleotidase: MONBRDRAFT_27202; 5'-deoxynucleotidase: MONBRDRAFT_28373.
* Deoxyuridine <=> Uracil. Deoxyuridine + Orthophosphate <=> Uracil + 2-Deoxy-D-ribose 1-phosphate (R02484, EC 2.4.2.3, 2.4.2.4). Catalysed by uridine phosphorylase: MONBRDRAFT_28739; thymidine phosphorylase: MONBRDRAFT_31810.
* dTMP => Thymidine. dTMP + H2O <=> Thymidine + Orthophosphate (R01569, EC 3.1.3.5, 3.1.3.89). Catalysed by 5'-nucleotidase: MONBRDRAFT_27202; 5'-deoxynucleotidase: MONBRDRAFT_28373.
* Thymidine <=> Thymine + 2-Deoxy-D-ribose 1-phosphate. Thymidine + Orthophosphate <=> Thymine + 2-Deoxy-D-ribose 1-phosphate (R01570, EC 2.4.2.4). Catalysed by thymidine phosphorylase: MONBRDRAFT_31810.
* dTDP => dTMP. dTDP + H2O <=> dTMP + Orthophosphate (R02092, EC 3.6.1.5). Catalysed by apyrase: MONBRDRAFT_28117.
* dTTP => dTDP. dTTP + H2O <=> dTDP + Orthophosphate (R02095, EC 3.6.1.5). Catalysed by apyrase: MONBRDRAFT_28117.
* UTP => UDP. UTP + H2O <=> UDP + Orthophosphate (R00159, EC 3.6.1.5). Catalysed by apyrase: MONBRDRAFT_28117.
* Cytidine => CMP. ATP + Cytidine <=> ADP + CMP (R00513, EC 2.7.1.48). Catalysed by uridine kinase: MONBRDRAFT_17791.
* CMP => Cytidine. CMP + H2O <=> Cytidine + Orthophosphate (R00511, EC 3.1.3.5, 3.1.3.91). Catalysed by 5'-nucleotidase: MONBRDRAFT_27202; 7-methylguanosine nucleotidase: MONBRDRAFT_21372.
* Cytidine => CMP. UTP + Cytidine <=> UDP + CMP (R00516). Catalysed by uridine kinase: MONBRDRAFT_17791.
* CMP <=> CDP. ATP + CMP <=> ADP + CDP (R00512, EC 2.7.4.14). Catalysed by UMP-CMP kinase: MONBRDRAFT_29132, MONBRDRAFT_19069; UMP-CMP kinase 2, mitochondrial: MONBRDRAFT_8333.
* CDP => CMP. CDP + H2O <=> CMP + Orthophosphate (R00514, EC 3.6.1.5). Catalysed by apyrase: MONBRDRAFT_28117.
* dCMP => dUMP. dCMP + H2O <=> dUMP + Ammonia (R01663, EC 3.5.4.12). Catalysed by dCMP deaminase: MONBRDRAFT_3136, MONBRDRAFT_33129.
* dCMP => Deoxycytidine. dCMP + H2O <=> Deoxycytidine + Orthophosphate (R01664, EC 3.1.3.5, 3.1.3.89). Catalysed by 5'-nucleotidase: MONBRDRAFT_27202; 5'-deoxynucleotidase: MONBRDRAFT_28373.
* dCMP <=> dCDP. ATP + dCMP <=> ADP + dCDP (R01665, EC 2.7.4.14). Catalysed by UMP-CMP kinase: MONBRDRAFT_29132, MONBRDRAFT_19069; UMP-CMP kinase 2, mitochondrial: MONBRDRAFT_8333.
* 2'-Deoxy-5-hydroxymethylcytidine-5'-diphosphate => 2'-Deoxy-5-hydroxymethylcytidine-5'-triphosphate. 2'-Deoxy-5-hydroxymethylcytidine-5'-diphosphate + ATP <=> 2'-Deoxy-5-hydroxymethylcytidine-5'-triphosphate + ADP (R00139, EC 2.7.4.6). Catalysed by nucleoside-diphosphate kinase: MONBRDRAFT_19073, MONBRDRAFT_15435.
* Cytidine => CMP. GTP + Cytidine <=> GDP + CMP (R00517, EC 2.7.1.48). Catalysed by uridine kinase: MONBRDRAFT_17791.
* Cytidine => CMP. dATP + Cytidine <=> dADP + CMP (R01548). Catalysed by uridine kinase: MONBRDRAFT_17791.
* Cytidine => CMP. dGTP + Cytidine <=> dGDP + CMP (R02091). Catalysed by uridine kinase: MONBRDRAFT_17791.
* Cytidine => CMP. dCTP + Cytidine <=> dCDP + CMP (R02371). Catalysed by uridine kinase: MONBRDRAFT_17791.
* Cytidine => CMP. dUTP + Cytidine <=> dUDP + CMP (R02372). Catalysed by uridine kinase: MONBRDRAFT_17791.
* CTP => CDP. CTP + H2O <=> CDP + Orthophosphate (R00569, EC 3.6.1.5). Catalysed by apyrase: MONBRDRAFT_28117.
* Pseudouridine => Pseudouridine 5'-phosphate. ATP + Pseudouridine <=> ADP + Pseudouridine 5'-phosphate (R03315, EC 2.7.1.83). Catalysed by pseudouridylate synthase / pseudouridine kinase: MONBRDRAFT_27110.

## Compounds on the reference map, across all species
UDP; DNA; RNA; CMP; CTP; L-Glutamine; UTP; Urea; beta-Alanine; UMP; Uracil; CDP; 5-Phospho-alpha-D-ribose 1-diphosphate; Carbamoyl phosphate; Thymine; Thymidine; 3-Oxopropanoate; dCMP; Orotate; Uridine; (S)-Dihydroorotate; dTDP; dTMP; dUMP; Cytosine; Malonate; 5,6-Dihydrouracil; N-Carbamoyl-L-aspartate; dCTP; dTTP; dUTP; Cytidine; Deoxyuridine; 2-Deoxy-D-ribose 1-phosphate; dCDP; Barbiturate; Deoxycytidine; 3',5'-Cyclic CMP; 3-Hydroxypropanoate; Orotidine 5'-phosphate; Pseudouridine 5'-phosphate; (R)-3-Amino-2-methylpropanoate; dUDP; 3'-UMP; Carbamate; Pseudouridine; Methylmalonate; 2',3'-Cyclic CMP; 2',3'-Cyclic UMP; 5-Methylcytosine; 3-Ureidopropionate; 5-Hydroxymethyldeoxycytidylate; 5-Methylbarbiturate; 3'-CMP; P1,P4-Bis(5'-uridyl) tetraphosphate; 2'-Deoxy-5-hydroxymethylcytidine-5'-diphosphate; 2'-Deoxy-5-hydroxymethylcytidine-5'-triphosphate; 3-Oxo-3-ureidopropanoate; (Z)-3-Ureidoacrylate peracid; (Z)-3-Peroxyaminoacrylate; Aminoacrylate; Ureidoacrylate; 3-Oxo-3-ureidoisobutyrate; (R)-5,6-Dihydrothymine; (R)-3-Ureidoisobutyrate; 3',5'-Cyclic UMP

This pathway is Pyrimidine metabolism - Monosiga brevicollis.
KEGG pathway mbr00240
Class: Metabolism > Nucleotide metabolism

## Modules complete in this genome
* Pyrimidine ribonucleotide biosynthesis, UMP => UDP/UTP,CDP/CTP (M00052)
* Deoxyribonucleotide biosynthesis, ADP/GDP/CDP/UDP => dATP/dGTP/dCTP/dUTP (M00053)

## Related pathways
* Pentose phosphate pathway; Arginine biosynthesis; Alanine, aspartate and glutamate metabolism; Valine, leucine and isoleucine degradation; beta-Alanine metabolism
